MapMan bin: Coenzyme metabolism > prenylquinone biosynthesis > accessory protein activities > accessory protein (COQ4)
Species: Eucalyptus grandis
Database: MapMan bin assignment (PLAZA 5.0)
Identifier: 7.8.5.1
Parent bin: Coenzyme metabolism > prenylquinone biosynthesis > accessory protein activities

Genes assigned to this bin (1):
- LOC104433371 (ubiquinone biosynthesis protein COQ4 homolog, mitochondrial)
